A KEGG organism pathway
Organism: Perognathus longimembris pacificus (Pacific pocket mouse) (Eukaryotes > Animals > Mammals > Rodents)
Genes are placed on KEGG's reference pathway by orthology. The organism may not use every step.

[Interactions and regulation (reference wiring, genes placed by orthology)]
L-Adrenaline activates Adrb1/Adrb2/Adrb3.
Adrb1/Adrb2/Adrb3 activates 125352423 [GNAS]/125353923 [GNAS].
125352423 [GNAS]/125353923 [GNAS] activates Adcy5/Adcy6.
Adcy5/Adcy6 activates 3',5'-Cyclic AMP.
3',5'-Cyclic AMP activates Prkaca/Prkacb.
Prkaca/Prkacb activates Creb1 and Kcnma1.
Creb1 induces expression of Ren.
L-Noradrenaline activates Adrb1/Adrb2/Adrb3.
Prostaglandin E2 activates Ptger2/Ptger4.
Ptger2/Ptger4 activates 125352423 [GNAS]/125353923 [GNAS].
Adenosine activates Adora1.
Adora1 activates Gnai2/Gnai1/Gnai3.
Gnai2/Gnai1/Gnai3 inhibits Adcy5/Adcy6.
Adcyap1 activates Adcyap1r1.
Adcyap1r1 activates 125352423 [GNAS]/125353923 [GNAS].
Aqp1 indirectly activates Ptger2/Ptger4.
Calcium cation inhibits Adcy5/Adcy6.
Edn1/Edn3 activates Ednra.
Ednra activates Gnaq.
Ednra inhibits Kcnj2.
Gnaq activates Plcb2 group (Plcb2, Plcb4, Plcb1, Plcb3).
Plcb2 group activates D-myo-Inositol 1,4,5-trisphosphate.
D-myo-Inositol 1,4,5-trisphosphate activates Itpr1/Itpr2/Itpr3.
Agtr1 activates Angiotensin II.
Agtr1 activates Gnaq.
Calcium cation activates Pde1c/Pde1a/Pde1b and Calml4 group (Calml4, Calml6, Calm2, Calm1, Calm3, 125341302 [CALM], 125343731 [CALM], 125344942 [CALM], 125353096 [CALM], 125367238 [CALM]).
Calml4 group activates Ppp3cc group (Ppp3cc, Ppp3ca, Ppp3cb, Ppp3r2, Ppp3r1).
Nitric oxide activates Gucy1a2 group (Gucy1a2, Gucy1a1, Gucy1b1, 125347592 [GUCY1B]).
Gucy1a2 group activates 3',5'-Cyclic GMP.
3',5'-Cyclic GMP inhibits Pde3a/Pde3b.
Nppa activates Npr1.
Npr1 activates 3',5'-Cyclic GMP.

[Genes]
Ace (125365757): angiotensin-converting enzyme [K01283; EC 3.4.15.1]
125366292: angiotensin-converting enzyme-like protein Ace3 [K01283; EC 3.4.15.1]
Ctsb (125339475): cathepsin B isoform X1 [K01363; EC 3.4.22.1]
Ren (125359423): renin [K01380; EC 3.4.23.15]
Calml4 (125338749): calmodulin-like protein 4 isoform X1 [K02183]
125341302: calmodulin-alpha-like [K02183]
125343731: calmodulin-like [K02183]
125344942: calmodulin-alpha-like [K02183]
125353096: calmodulin-1-like [K02183]
Calml6 (125354420): LOW QUALITY PROTEIN: calmodulin-like protein 6 [K02183]
Calm2 (125356469): calmodulin-2 [K02183]
Calm1 (125363070): calmodulin-1 [K02183]
125367238: calmodulin-4-like [K02183]
Calm3 (125368360): calmodulin-3 [K02183]
Adrb1 (125342658): beta-1 adrenergic receptor [K04141]
Adrb2 (125340074): beta-2 adrenergic receptor [K04142]
Adrb3 (125339391): beta-3 adrenergic receptor [K04143]
Agtr1 (125342450): type-1 angiotensin II receptor [K04166]
Ednra (125341482): endothelin-1 receptor [K04197]
Ptger2 (125363313): prostaglandin E2 receptor EP2 subtype [K04259]
Ptger4 (125367626): prostaglandin E2 receptor EP4 subtype [K04261]
Adora1 (125359648): adenosine receptor A1 [K04265]
Prkaca (125348811): cAMP-dependent protein kinase catalytic subunit alpha [K04345; EC 2.7.11.11]
Prkacb (125355340): LOW QUALITY PROTEIN: cAMP-dependent protein kinase catalytic subunit beta [K04345; EC 2.7.11.11]
Ppp3cc (125339659): serine/threonine-protein phosphatase 2B catalytic subunit gamma isoform isoform X1 [K04348; EC 3.1.3.16]
Ppp3ca (125341424): serine/threonine-protein phosphatase 2B catalytic subunit alpha isoform isoform X1 [K04348; EC 3.1.3.16]
Ppp3cb (125346456): serine/threonine-protein phosphatase 2B catalytic subunit beta isoform isoform X1 [K04348; EC 3.1.3.16]
Adcyap1r1 (125346726): pituitary adenylate cyclase-activating polypeptide type I receptor isoform X1 [K04587]
Gnai2 (125342659): guanine nucleotide-binding protein G(i) subunit alpha-2 [K04630]
Gnai1 (125346949): guanine nucleotide-binding protein G(i) subunit alpha-1 [K04630]
Gnai3 (125363844): guanine nucleotide-binding protein G(i) subunit alpha-3 [K04630]
125352423: neuroendocrine secretory protein 55-like [K04632]
125353923: guanine nucleotide-binding protein G(s) subunit alpha isoforms XLas isoform X1 [K04632]
Gnaq (125340416): guanine nucleotide-binding protein G(q) subunit alpha [K04634]
Cacna1c (125342716): LOW QUALITY PROTEIN: voltage-dependent L-type calcium channel subunit alpha-1C [K04850]
Cacna1d (125358578): voltage-dependent L-type calcium channel subunit alpha-1D isoform X1 [K04851]
Cacna1f (125343296): voltage-dependent L-type calcium channel subunit alpha-1F [K04853]
Cacna1s (125360227): LOW QUALITY PROTEIN: voltage-dependent L-type calcium channel subunit alpha-1S [K04857]
Kcnma1 (125346504): calcium-activated potassium channel subunit alpha-1 isoform X1 [K04936]
Itpr1 (125358763): inositol 1,4,5-trisphosphate receptor type 1 isoform X1 [K04958]
Itpr2 (125342841): LOW QUALITY PROTEIN: inositol 1,4,5-trisphosphate receptor type 2 [K04959]
Itpr3 (125352691): inositol 1,4,5-trisphosphate receptor type 3 [K04960]
Kcnj2 (125365782): inward rectifier potassium channel 2 [K04996]
Clca1 (125354349): calcium-activated chloride channel regulator 1 [K05027]
Clca2 (125354348): calcium-activated chloride channel regulator 2 [K05028]
Clca4 (125354350): calcium-activated chloride channel regulator 4 [K05030]
125354351: calcium-activated chloride channel regulator 1-like [K05030]
Edn3 (125353768): endothelin-3 [K05227]
Adcyap1 (125364177): pituitary adenylate cyclase-activating polypeptide [K05262]
Plcb2 (125340765): 1-phosphatidylinositol 4,5-bisphosphate phosphodiesterase beta-2 isoform X1 [K05858; EC 3.1.4.11]
Plcb4 (125353265): 1-phosphatidylinositol 4,5-bisphosphate phosphodiesterase beta-4 isoform X1 [K05858; EC 3.1.4.11]
Plcb1 (125353267): 1-phosphatidylinositol 4,5-bisphosphate phosphodiesterase beta-1 isoform X1 [K05858; EC 3.1.4.11]
Plcb3 (125362680): 1-phosphatidylinositol 4,5-bisphosphate phosphodiesterase beta-3 isoform X1 [K05858; EC 3.1.4.11]
Creb1 (125350355): cyclic AMP-responsive element-binding protein 1 isoform X1 [K05870]
Ppp3r2 (125346113): calcineurin subunit B type 2 [K06268]
Ppp3r1 (125356276): calcineurin subunit B type 1 [K06268]
Adcy5 (125351778): adenylate cyclase type 5 [K08045; EC 4.6.1.1]
Adcy6 (125365347): adenylate cyclase type 6 isoform X1 [K08046; EC 4.6.1.1]
Agt (125367128): angiotensinogen [K09821]
Aqp1 (125346729): aquaporin-1 [K09864]
Gucy1a2 (125349542): guanylate cyclase soluble subunit alpha [K12318; EC 4.6.1.2]
Gucy1a1 (125364442): guanylate cyclase soluble subunit alpha [K12318; EC 4.6.1.2]
125347592: guanylate cyclase soluble subunit beta [K12319; EC 4.6.1.2]
Gucy1b1 (125364694): guanylate cyclase soluble subunit beta [K12319; EC 4.6.1.2]
Npr1 (125359443): atrial natriuretic peptide receptor 1 [K12323; EC 4.6.1.2]
Nppa (125355618): natriuretic peptide A [K12334]
Pde3b (125361177): cGMP-inhibited 3',5'-cyclic phosphodiesterase B [K13296; EC 3.1.4.17]
Pde1c (125346725): calcium/calmodulin-dependent 3',5'-cyclic nucleotide phosphodiesterase [K13755; EC 3.1.4.17]
Pde1a (125350494): calcium/calmodulin-dependent 3',5'-cyclic nucleotide phosphodiesterase [K13755; EC 3.1.4.17]
Pde1b (125363547): calcium/calmodulin-dependent 3',5'-cyclic nucleotide phosphodiesterase [K13755; EC 3.1.4.17]
Orai1 (125349150): calcium release-activated calcium channel protein 1 [K16056]
Edn1 (125353026): endothelin-1 [K16366]
Pde3a (125342842): cGMP-inhibited 3',5'-cyclic phosphodiesterase A [K19021; EC 3.1.4.17]
Prkg2 (125364578): cGMP-dependent protein kinase 2 [K19477; EC 2.7.11.12]

The pathway described above: Renin secretion - Perognathus longimembris pacificus (Pacific pocket mouse)
KEGG pathway plop04924
Class: Organismal Systems > Endocrine system
